Riboflavin biosynthesis in Lineolata rhizophorae

Class: Cofactor biosynthesis. Proteins placed by automatic annotation (unreviewed entries).

Sub-pathway: 2-hydroxy-3-oxobutyl phosphate from D-ribulose 5-phosphate
Step 1 of 1: 3,4-dihydroxy-2-butanone-4-phosphate synthase (EC 4.1.99.12). Genes: BDY21DRAFT_286851 (A0A6A6NZZ8)
  D-ribulose 5-phosphate = (2S)-2-hydroxy-3-oxobutyl phosphate + formate + H(+) [RHEA:18457]

Sub-pathway: riboflavin from 2-hydroxy-3-oxobutyl phosphate and 5-amino-6-(D-ribitylamino)uracil
Step 1 of 2: 6,7-dimethyl-8-ribityllumazine synthase (EC 2.5.1.78). Genes: BDY21DRAFT_290585 (A0A6A6NSN0)
  (2S)-2-hydroxy-3-oxobutyl phosphate + 5-amino-6-(D-ribitylamino)uracil = 6,7-dimethyl-8-(1-D-ribityl)lumazine + phosphate + 2 H2O + H(+) [RHEA:26152]
